Limonene and pinene degradation - Ralstonia mannitolilytica
KEGG pathway rmn00903
Organism: Ralstonia mannitolilytica (Prokaryotes > Bacteria > Betaproteobacteria > Ralstonia)
Genes are placed on KEGG's reference pathway by orthology. The organism may not use every step.
Only part of this genome's gene assignments is listed here.
Class: Metabolism > Metabolism of terpenoids and polyketides

[Reactions]
- Perillyl aldehyde => Perillic acid. Perillyl aldehyde + H2O + NAD+ <=> Perillic acid + NADH + H+ (R06366, EC 1.2.1.3). Catalysed by aldehyde dehydrogenase (NAD+): TK49_11795, TK49_12880, TK49_15035.
